Fatty acids biosynthesis in Methylobacter S3L5C

Genome GCF_022788635.1 (Gammaproteobacteria); 13 of 15 orthologous groups present.

- AccA, Acetyl-CoA carboxylase alpha subunit (COG0825; EC 6.4.1.2): KKZ03_RS12955 (WP_243217248.1, 322 aa)
- AccB, Biotin carboxyl carrier protein (COG0511): KKZ03_RS01665 (WP_243219677.1, 144 aa), KKZ03_RS09475 (WP_243221244.1, 593 aa)
- AccC, Biotin carboxylase (COG0439; EC 6.3.4.14): KKZ03_RS01670 (WP_243219678.1, 447 aa), KKZ03_RS02030 (WP_243219740.1, 384 aa)
- AccD, Acetyl-CoA carboxylase beta subunit (COG0777; EC 6.4.1.2): KKZ03_RS00325 (WP_243219131.1, 309 aa)
- FabD, Malonyl CoA-acyl carrier protein transacylase (COG0331; EC 2.3.1.39): KKZ03_RS06995 (WP_243220799.1, 316 aa)
- FabH, 3-oxoacyl-[acyl-carrier-protein] synthase III (COG0332; EC 2.3.1.41;EC 2.3.1.180): KKZ03_RS06990 (WP_243220798.1, 322 aa)
- FabG, 3-oxoacyl-[acyl-carrier-protein] reductase (COG1028; EC 1.1.1.100): KKZ03_RS01850 (WP_243219712.1, 243 aa), KKZ03_RS07000 (WP_243220800.1, 242 aa), KKZ03_RS10380 (WP_243221435.1, 241 aa), KKZ03_RS12910 (WP_243217239.1, 256 aa), KKZ03_RS13240 (WP_243217303.1, 59 aa), KKZ03_RS15170 (WP_243217646.1, 262 aa), KKZ03_RS15175 (WP_243217647.1, 241 aa), KKZ03_RS18640 (WP_243218255.1, 242 aa)
- FabA, 3-hydroxymyristoyl/3-hydroxydecanoyl-[acyl carrier protein] dehydratase (COG0764; EC 4.2.1.59): KKZ03_RS02225 (WP_243219778.1, 171 aa), KKZ03_RS02440 (WP_243219816.1, 147 aa), KKZ03_RS10435 (WP_243221450.1, 577 aa)
- FabI, Enoyl-[acyl-carrier-protein] reductase (COG0623; EC 1.3.1.9): KKZ03_RS11370 (WP_243216978.1, 260 aa)
- FabB, 3-oxoacyl-[acyl-carrier-protein] synthase (COG0304; EC 2.3.1.41): KKZ03_RS02220 (WP_243219777.1, 406 aa), KKZ03_RS07010 (WP_243220802.1, 414 aa), KKZ03_RS10375 (WP_243221433.1, 409 aa), KKZ03_RS10390 (WP_243221437.1, 390 aa)
- CaiD, Enoyl-CoA hydratase/carnithine racemase (COG1024; EC 4.2.1.17;EC 4.2.1.149): KKZ03_RS10295 (WP_243221407.1, 264 aa), KKZ03_RS11935 (WP_243217070.1, 727 aa)
- CaiA, Acyl-CoA dehydrogenase (COG1960; EC 1.3.99.-): KKZ03_RS18350 (WP_243218207.1, 379 aa), KKZ03_RS18365 (WP_243218210.1, 411 aa), KKZ03_RS18395 (WP_243218213.1, 400 aa), KKZ03_RS18405 (WP_243218215.1, 131 aa), KKZ03_RS18415 (WP_243218216.1, 239 aa)
- AcpP, Acyl carrier protein (COG0236): KKZ03_RS04990 (WP_243220444.1, 1164 aa), KKZ03_RS07005 (WP_243220801.1, 76 aa), KKZ03_RS10420 (WP_243221599.1, 85 aa), KKZ03_RS10425 (WP_243221447.1, 82 aa)
Not found in this genome: PaaJ (COG0183), FadB (COG1250)
